L-valine degradation in Sinorhizobium mexicanum

Class: Amino-acid degradation. Proteins placed by automatic annotation (unreviewed entries).

Member: 3-hydroxyisobutyrate dehydrogenase (EC 1.1.1.31). Genes: mmsB (FKV68_26575, A0A859R1U2)
  3-hydroxy-2-methylpropanoate + NAD(+) = 2-methyl-3-oxopropanoate + NADH + H(+) [RHEA:17681]
